CDP-diacylglycerol biosynthesis in Alternaria atra

Class: Phospholipid metabolism. Proteins placed by automatic annotation (unreviewed entries).

Sub-pathway: CDP-diacylglycerol from sn-glycerol 3-phosphate
Step 3 of 3: phosphatidate cytidylyltransferase (EC 2.7.7.41). Genes: ALTATR162_LOCUS2922 (A0A8J2HZL3)
  a 1,2-diacyl-sn-glycero-3-phosphate + CTP + H(+) = a CDP-1,2-diacyl-sn-glycerol + diphosphate [RHEA:16229]

Not placed at a step:
Other members. Genes: ALTATR162_LOCUS873 (A0A8J2HW91)
